# Lipopolysaccharide biosynthesis - Caldilinea aerophila
KEGG pathway cap00540
Organism: Caldilinea aerophila (Prokaryotes > Bacteria > Chloroflexota > Caldilinea)
Genes are placed on KEGG's reference pathway by orthology. The organism may not use every step.
Class: Metabolism > Glycan biosynthesis and metabolism

[Reactions]
- Sedoheptulose 7-phosphate <=> D-glycero-beta-D-manno-Heptose 7-phosphate (R05645, EC 5.3.1.28). Catalysed by D-sedoheptulose 7-phosphate isomerase: CLDAP_36330.
- D-glycero-beta-D-manno-Heptose 1,7-bisphosphate => D-glycero-beta-D-manno-Heptose 1-phosphate. D-glycero-beta-D-manno-Heptose 1,7-bisphosphate + H2O <=> D-glycero-beta-D-manno-Heptose 1-phosphate + Orthophosphate (R05647, EC 3.1.3.82). Catalysed by D-glycero-D-manno-heptose 1,7-bisphosphate phosphatase: gmhB (CLDAP_36320).
- Sedoheptulose 7-phosphate <=> D-glycero-alpha-D-manno-Heptose 7-phosphate (R09769, EC 5.3.1.28). Catalysed by D-sedoheptulose 7-phosphate isomerase: CLDAP_36330.
- D-glycero-alpha-D-manno-Heptose 7-phosphate => D-glycero-alpha-D-manno-Heptose 1,7-bisphosphate. D-glycero-alpha-D-manno-Heptose 7-phosphate + ATP <=> D-glycero-alpha-D-manno-Heptose 1,7-bisphosphate + ADP (R09770, EC 2.7.1.168). Catalysed by D-glycero-alpha-D-manno-heptose-7-phosphate kinase: CLDAP_36340.
- D-glycero-alpha-D-manno-Heptose 1,7-bisphosphate => D-glycero-alpha-D-manno-Heptose 1-phosphate. D-glycero-alpha-D-manno-Heptose 1,7-bisphosphate + H2O <=> D-glycero-alpha-D-manno-Heptose 1-phosphate + Orthophosphate (R09771, EC 3.1.3.83). Catalysed by D-glycero-D-manno-heptose 1,7-bisphosphate phosphatase: gmhB.
